MapMan bin: "metal handling > binding, chelation and storage;amino acid metabolism > synthesis > aspartate family > methionine > S-adenosylmethionine synthetase;amino acid metabolism > synthesis > aspartate family
Species: Chlamydomonas reinhardtii
Database: MapMan bin assignment (MapMan 3, JGI v5.5)
Parent bin: "metal handling > binding, chelation and storage;amino acid metabolism > synthesis > aspartate family > methionine > S-adenosylmethionine synthetase;amino acid metabolism > synthesis
Child terms with annotated genes: "metal handling > binding, chelation and storage;amino acid metabolism > synthesis > aspartate family > methionine > S-adenosylmethionine synthetase;amino acid metabolism > synthesis > aspartate family > methionine" (1)

"metal handling > binding, chelation and storage;amino acid metabolism > synthesis > aspartate family > methionine > S-adenosylmethionine synthetase;amino acid metabolism > synthesis > aspartate family > methionine" (1):
CHLRE_06g250200v5
